Glycine biosynthesis in Mycobacterium parascrofulaceum ATCC BAA-614

Class: Amino-acid biosynthesis. Proteins placed by automatic annotation (unreviewed entries).

Sub-pathway: glycine from L-serine
Step 1 of 1: glycine hydroxymethyltransferase (EC 2.1.2.1). Genes: glyA (HMPREF0591_5008, D5PFR4)
  (6R)-5,10-methylene-5,6,7,8-tetrahydrofolate + glycine + H2O = (6S)-5,6,7,8-tetrahydrofolate + L-serine [RHEA:15481]
